Polyketide sugar unit biosynthesis - Sinorhizobium mexicanum
KEGG pathway emx00523
Organism: Sinorhizobium mexicanum (Prokaryotes > Bacteria > Alphaproteobacteria > Sinorhizobium)
The steps and any description are KEGG's general ones. This genome's genes are matched to them by orthology.
Class: Metabolism > Metabolism of terpenoids and polyketides

dTDP-L-Rha biosynthesis, Glc-1P => dTDP-L-Rha (module M00793, complete in this genome)
(1) D-Glucose 1-phosphate => dTDP-glucose. dTTP + D-Glucose 1-phosphate <=> Diphosphate + dTDP-glucose (R02328, EC 2.7.7.24). Catalysed by glucose-1-phosphate thymidylyltransferase: rfbA (FKV68_29530), rfbA (FKV68_31490).
(2) dTDP-glucose => dTDP-4-oxo-6-deoxy-D-glucose. dTDP-glucose <=> dTDP-4-oxo-6-deoxy-D-glucose + H2O (R06513, EC 4.2.1.46). Catalysed by dTDP-glucose 4,6-dehydratase: rfbB (FKV68_29520), rfbB (FKV68_31500).
(3) dTDP-4-oxo-6-deoxy-D-glucose <=> dTDP-4-dehydro-beta-L-rhamnose (R06514, EC 5.1.3.13). Catalysed by dTDP-4-dehydrorhamnose 3,5-epimerase: rfbC (FKV68_29525), rfbC (FKV68_31495), rfbC (FKV68_15810).
(4) dTDP-4-dehydro-beta-L-rhamnose => dTDP-L-rhamnose. dTDP-L-rhamnose + NADP+ <=> dTDP-4-dehydro-beta-L-rhamnose + NADPH + H+ (R02777, EC 1.1.1.133). Catalysed by dTDP-4-dehydrorhamnose reductase: rfbD (FKV68_29515), rfbD (FKV68_31505).

Further reactions
dTDP-6-deoxy-beta-L-talose <=> dTDP-L-rhamnose (R10279, EC 5.1.3.25). Catalysed by dTDP-L-rhamnose 4-epimerase: FKV68_26795.

Modules complete in this genome
dTDP-L-Rha biosynthesis, Glc-1P => dTDP-L-Rha (M00793)
